# Cornified envelope formation - Serratia sp. AS12
KEGG pathway srs04382
Organism: Serratia sp. AS12 (Prokaryotes > Bacteria > Enterobacteria > Serratia)
Derived from the reference map by orthology, which does not show that the pathway is active here.
Class: Organismal Systems > Development and regeneration

[Genes]
  SerAS12_2178: Glucosylceramidase [K01201; EC 3.2.1.45]
  SerAS12_0735: Histidine ammonia-lyase [K01745; EC 4.3.1.3]
  SerAS12_3330: Histidine ammonia-lyase [K01745; EC 4.3.1.3]
